Lipoteichoic acid biosynthesis in Paraclostridium benzoelyticum

Class: Cell wall biogenesis. Proteins placed by automatic annotation (unreviewed entries).

Member: D-alanine--[D-alanyl-carrier protein] ligase (EC 6.2.1.54). Genes: dltA (VN21_04655, A0A0M3DII2)
  holo-[D-alanyl-carrier protein] + D-alanine + ATP = D-alanyl-[D-alanyl-carrier protein] + AMP + diphosphate [RHEA:55132]
Other members. Genes: dltC (VN21_04645, A0A0M3DJ28), VN21_04660 (A0A0M3DL40), VN21_04650 (A0A0M3DL94)
